# Biosynthesis of various plant secondary metabolites - Arachis ipaensis
KEGG pathway aip00999
Organism: Arachis ipaensis (Eukaryotes > Plants > Eudicots > Pea family)
Derived from the reference map by orthology, which does not show that the pathway is active here.
Class: Metabolism > Biosynthesis of other secondary metabolites

## Mugineic acid biosynthesis, methionine => 3-epihydroxymugineic acid (module M00953, partly present)
(1) L-Methionine => S-Adenosyl-L-methionine. Orthophosphate + Diphosphate + S-Adenosyl-L-methionine <=> ATP + L-Methionine + H2O (R00177, EC 2.5.1.6). Catalysed by S-adenosylmethionine synthetase: SAM-2 (107646031), 107635276, 107645976, 107648443.
(2) S-Adenosyl-L-methionine => Nicotianamine. 3 S-Adenosyl-L-methionine <=> 3 5'-Methylthioadenosine + Nicotianamine (R00075, EC 2.5.1.43). Catalysed by nicotianamine synthase: 107619807, 107612042, 107645954.
(3) Nicotianamine => 3''-Deamino-3''-oxonicotianamine. Reaction R07277. No gene is listed for this step.
(4) 3''-Deamino-3''-oxonicotianamine => 2'-Deoxymugineic acid. 2'-Deoxymugineic acid + NAD+ <=> 3''-Deamino-3''-oxonicotianamine + NADH + H+ (R07141, EC 1.1.1.285). Catalysed by 3''-deamino-3''-oxonicotianamine reductase: 107644080, 107608031, 107642063, 107642068, 107642061, 107644081. Alternatively: 2'-Deoxymugineic acid + NADP+ <=> 3''-Deamino-3''-oxonicotianamine + NADPH + H+ (R07142, EC 1.1.1.285). Catalysed by 3''-deamino-3''-oxonicotianamine reductase: 107644080, 107608031, 107642063, 107642068, 107642061, 107644081.
(5) 2'-Deoxymugineic acid => Mugineic acid. Reaction R07185. No gene is listed for this step.
(6) Mugineic acid => 3-Epihydroxymugineic acid. Reaction R07186. No gene is listed for this step.
(7) From the product of step 4: 2'-Deoxymugineic acid => 3-Epihydroxy-2'-deoxymugineic acid. Reaction R07187. No gene is listed for this step.
(8) 3-Epihydroxy-2'-deoxymugineic acid => 3-Epihydroxymugineic acid. Reaction R12826. No gene is listed for this step.

## Further reactions
* (S)-2,3-Epoxysqualene <=> beta-Amyrin (R06469, EC 5.4.99.39). Catalysed by beta-amyrin synthase: BAS (107638387).
* beta-Amyrin => Oleanolic acid. beta-Amyrin + 3 Oxygen + 3 [Reduced NADPH---hemoprotein reductase] <=> Oleanolic acid + 3 [Oxidized NADPH---hemoprotein reductase] + 4 H2O (R10924, EC 1.14.14.126). Catalysed by beta-amyrin 28-monooxygenase: 107630659, 107615408.
* (+)-Pinoresinol => Lariciresinol. Lariciresinol + NADP+ <=> (+)-Pinoresinol + NADPH + H+ (R10225, EC 1.23.1.1). Catalysed by pinoresinol/lariciresinol reductase: 107622394, 107641612, 107642387, 107642385, 107624243.
* Lariciresinol => Secoisolariciresinol. Secoisolariciresinol + NADP+ <=> Lariciresinol + NADPH + H+ (R10226, EC 1.23.1.2). Catalysed by pinoresinol/lariciresinol reductase: 107622394, 107641612, 107642387, 107642385, 107624243.
* (-)-Pinoresinol => (-)-Lariciresinol. (-)-Lariciresinol + NADP+ <=> (-)-Pinoresinol + NADPH + H+ (R10227, EC 1.23.1.3). Catalysed by pinoresinol/lariciresinol reductase: 107622394, 107641612, 107642387, 107642385, 107624243.
* (-)-Lariciresinol => (+)-Secoisolariciresinol. (+)-Secoisolariciresinol + NADP+ <=> (-)-Lariciresinol + NADPH + H+ (R10228, EC 1.23.1.4). Catalysed by pinoresinol/lariciresinol reductase: 107622394, 107641612, 107642387, 107642385, 107624243.
* cis-beta-D-Glucosyl-2-hydroxycinnamate => cis-2-Hydroxycinnamate. cis-beta-D-Glucosyl-2-hydroxycinnamate + H2O <=> cis-2-Hydroxycinnamate + D-Glucose (R04998, EC 3.2.1.21). Catalysed by beta-glucosidase: 107613200, 107623351, 107613506, 107628996, BGLU41 (107630128), BGLU40 (107631834), BGLU42 (107611401), 107628998; beta-glucosidase: 107604986, 107609749, 107622684, 107622685, 107609338, 107608667, 107638839; beta-glucosidase: 107638608, 107638610, 107644224, 107637347, 107637358.
* Feruloyl-CoA => 6-Hydroxyferuloyl-CoA. Feruloyl-CoA + 2-Oxoglutarate + Oxygen <=> 6-Hydroxyferuloyl-CoA + Succinate + CO2 (R11549, EC 1.14.11.61). Catalysed by feruloyl-CoA 6-hydroxylase: 107615018, 107616891.
* Scopoletin => Scopolin. UDP-glucose + Scopoletin <=> UDP + Scopolin (R03594, EC 2.4.1.128). Catalysed by scopoletin glucosyltransferase: 107620697, 107604900, 107622618, 107622619, 107625685.
* Scopoletin => Fraxetin. Scopoletin + 2-Oxoglutarate + Oxygen <=> Fraxetin + Succinate + CO2 (R12222, EC 1.14.11.60). Catalysed by scopoletin 8-hydroxylase: 107630421, 107619811.
* Fraxetin => Sideretin. Fraxetin + [Reduced NADPH---hemoprotein reductase] + Oxygen <=> Sideretin + [Oxidized NADPH---hemoprotein reductase] + H2O (R12223, EC 1.14.14.164). Catalysed by fraxetin 5-hydroxylase: 107610187.
* 3-Dehydroshikimate => 3,5-Dehydroshikimate. 3-Dehydroshikimate + NADP+ <=> 3,5-Dehydroshikimate + NADPH + H+ (R12885, EC 1.1.1.25). Catalysed by 3-dehydroquinate dehydratase / shikimate dehydrogenase: 107626109, 107616730, 107645860, 107645861, 107631040.
